# Nucleotide metabolism > pyrimidines > catabolism

Organism: Tarenaya hassleriana
Source: MapMan bin assignment (PLAZA 5.0)

Nucleotide metabolism > pyrimidines > catabolism > 5'-nucleotidase (1):
- THA.LOC104801973

Nucleotide metabolism > pyrimidines > catabolism > cytidine deaminase (2):
THA.LOC104801882, THA.LOC104803976

Nucleotide metabolism > pyrimidines > catabolism > dihydropyrimidine dehydrogenase (PYD1) (1):
THA.LOC104820334

Nucleotide metabolism > pyrimidines > catabolism > dihydopyrimidine aminohydrolase (PYD2) (1):
- THA.LOC104811202

Nucleotide metabolism > pyrimidines > catabolism > beta-ureidopropionase (PYD3) (1):
- THA.LOC104818523

Nucleotide metabolism > pyrimidines > catabolism > alanine aminotransferase (PYD4) (4):
- THA.LOC104806625
- THA.LOC104807714
- THA.LOC104816171
- THA.LOC104823364

Nucleotide metabolism > pyrimidines > catabolism > pseudouridine catabolic pathway (2):
THA.LOC104804468, THA.LOC104804910

Identifier: 6.2.4
Parent bin: Nucleotide metabolism > pyrimidines
Child terms with annotated genes: Nucleotide metabolism > pyrimidines > catabolism > 5'-nucleotidase (1); Nucleotide metabolism > pyrimidines > catabolism > cytidine deaminase (2); Nucleotide metabolism > pyrimidines > catabolism > dihydropyrimidine dehydrogenase (PYD1) (1); Nucleotide metabolism > pyrimidines > catabolism > dihydopyrimidine aminohydrolase (PYD2) (1); Nucleotide metabolism > pyrimidines > catabolism > beta-ureidopropionase (PYD3) (1); Nucleotide metabolism > pyrimidines > catabolism > alanine aminotransferase (PYD4) (4); Nucleotide metabolism > pyrimidines > catabolism > pseudouridine catabolic pathway (2)
